Organism: Proteus myxofaciens ATCC 19692. Proteins placed by automatic annotation (unreviewed entries).

Other members. Genes: M983_0293 (A0A198GKA3)

Pathway: nitrate reduction (assimilation) (nitrogen metabolism) in Proteus myxofaciens ATCC 19692.
